pentose phosphate pathway

Organism: Oryza punctata
Source: OpunctataCyc enzyme list, placed on PMN pathways by enzyme name (computationally predicted pathway/genome database)

Reaction steps:
[pentose phosphate pathway (oxidative branch) I]
1. D-glucopyranose 6-phosphate + NADP+ => 6-phospho D-glucono-1,5-lactone + NADPH + H+ (EC 1.1.1.49; GLU6PDEHYDROG-RXN)
   enzyme: NADP+-dependent glucose-6-phosphate dehydrogenase, encoded by OPUNC02G20980, OPUNC03G14760, OPUNC03G20100, OPUNC04G14400, OPUNC07G10040
2. 6-phospho D-glucono-1,5-lactone + H2O => H+ + D-gluconate 6-phosphate (EC 3.1.1.31; 6PGLUCONOLACT-RXN)
   enzyme: 6-phosphogluconolactonase, encoded by OPUNC08G20710, OPUNC09G15550, OPUNC03G20300, OPUNC07G19990
3. D-gluconate 6-phosphate + NADP+ => D-ribulose 5-phosphate + CO2 + NADPH (EC 1.1.1.44; RXN-9952)
   enzyme: 6-phosphogluconate dehydrogenase, decarboxylating, encoded by OPUNC11G11530, OPUNC06G00690, OPUNC06G00760
[pentose phosphate pathway (non-oxidative branch)]
4. D-ribulose 5-phosphate <=> D-xylulose 5-phosphate (EC 5.1.3.1; RIBULP3EPIM-RXN)
   enzyme: ribulose-phosphate 3-epimerase, encoded by OPUNC09G14070, OPUNC03G04860
5. D-ribulose 5-phosphate <=> D-ribose 5-phosphate (EC 5.3.1.6; RIB5PISOM-RXN)
   enzyme: ribose-5-phosphate isomerase, encoded by OPUNC10G10890, OPUNC03G33300, OPUNC04G05790, OPUNC07G04720
6. D-ribose 5-phosphate + D-xylulose 5-phosphate <=> D-sedoheptulose 7-phosphate + D-glyceraldehyde 3-phosphate (EC 2.2.1.1; 1TRANSKETO-RXN)
   enzyme: transketolase, encoded by OPUNC04G04730, OPUNC06G01950
   follows step 4
7. D-sedoheptulose 7-phosphate + D-glyceraldehyde 3-phosphate <=> β-D-fructofuranose 6-phosphate + D-erythrose 4-phosphate (EC 2.2.1.2; TRANSALDOL-RXN)
   enzyme: transaldolase, encoded by OPUNC01G41350, OPUNC08G03040
8. D-erythrose 4-phosphate + D-xylulose 5-phosphate <=> β-D-fructofuranose 6-phosphate + D-glyceraldehyde 3-phosphate (EC 2.2.1.1; 2TRANSKETO-RXN)
   enzyme: transketolase, encoded by OPUNC04G04730, OPUNC06G01950

Genes (22): OPUNC02G20980, OPUNC03G14760, OPUNC03G20100, OPUNC04G14400, OPUNC07G10040, OPUNC08G20710, OPUNC09G15550, OPUNC03G20300, OPUNC07G19990, OPUNC11G11530, OPUNC06G00690, OPUNC06G00760, OPUNC09G14070, OPUNC03G04860, OPUNC10G10890, OPUNC03G33300, OPUNC04G05790, OPUNC07G04720, OPUNC04G04730, OPUNC06G01950, OPUNC01G41350, OPUNC08G03040

Identifier: PENTOSE-P-PWY
Synonyms: pentose shunt; hexose monophosphate shunt; phosphogluconate pathway; superpathway of oxidative and non-oxidative branches of pentose phosphate pathway
Pathway class: Pentose Phosphate Pathways
Sub-pathways: pentose phosphate pathway (non-oxidative branch); pentose phosphate pathway (oxidative branch) I
Evidence in the reference record: computational

Summary (from the reference record of this pathway):
General Information: The pentose phosphate pathway is an alternative way of oxidizing glucose. This oxidation is coupled with NADPH synthesis. The pathway has two primary reaction sequences: the pentose phosphate pathway (oxidative branch) I and the pentose phosphate pathway (non-oxidative branch). In the former, β-D-glucose 6-phosphate is oxidized to D-ribulose 5-phosphate; this step is the source of reducing equivalents for biosynthesis reactions in the shape of NADPH. The subsequent non-oxidative portion represents a series of transaldolase and transketolase reactions, in which D-ribulose 5-phosphate is converted into β-D-fructofuranose 6-phosphate and D-glyceraldehyde 3-phosphate. As a result this pathway is a source of reducing power and is also important for the conversion of hexoses to pentoses. This pathway is usually understood to be cytosolic. However, it was shown in spinach that the complete set of pentose phosphate pathway enzymes could be found in the chloroplasts of leaf cells, whereas only enzymes covering the first two steps of the pathway could be found in the cytosol [PMID 12228497].
